Glycine biosynthesis in Methylosinus trichosporium OB3b

Class: Amino-acid biosynthesis. Proteins placed by automatic annotation (unreviewed entries).

Sub-pathway: glycine from L-serine
Step 1 of 1: glycine hydroxymethyltransferase (EC 2.1.2.1). Genes: glyA (CQW49_06365, A0A2D2CXS1)
  (6R)-5,10-methylene-5,6,7,8-tetrahydrofolate + glycine + H2O = (6S)-5,6,7,8-tetrahydrofolate + L-serine [RHEA:15481]
